Organism: Pyricularia oryzae 70-15. Proteins placed by automatic annotation (unreviewed entries).

Sub-pathway: L-tryptophan from chorismate
Step 4 of 5: indole-3-glycerol-phosphate synthase (EC 4.1.1.48); phosphoribosylanthranilate isomerase (EC 5.3.1.24); anthranilate synthase (EC 4.1.3.27). Genes: MGG_06425 (G4N7G6)
  1-(2-carboxyphenylamino)-1-deoxy-D-ribulose 5-phosphate + H(+) = (1S,2R)-1-C-(indol-3-yl)glycerol 3-phosphate + CO2 + H2O [RHEA:23476]
  N-(5-phospho-beta-D-ribosyl)anthranilate = 1-(2-carboxyphenylamino)-1-deoxy-D-ribulose 5-phosphate [RHEA:21540]
  chorismate + L-glutamine = anthranilate + pyruvate + L-glutamate + H(+) [RHEA:21732]
Step 5 of 5: tryptophan synthase (EC 4.2.1.20). Genes: MGG_12805 (G4N6M6)
  (1S,2R)-1-C-(indol-3-yl)glycerol 3-phosphate + L-serine = D-glyceraldehyde 3-phosphate + L-tryptophan + H2O [RHEA:10532]

Pathway: L-tryptophan biosynthesis (amino-acid biosynthesis) in Pyricularia oryzae 70-15.
